Organism: Fragaria x ananassa
Source: PlantRegMap
Method: promoter scan with the factor's binding motif, no further support

Genes with the motif in their promoter (354):
FANhyb_icon00001212_a.1.g00001.1, FANhyb_rscf00001527.1.g00001.1, FANhyb_rscf00005525.1.g00002.1, FANhyb_icon00009219_a.1.g00001.1, FANhyb_rscf00001186.1.g00001.1, FANhyb_rscf00000870.1.g00001.1, FANhyb_rscf00000439.1.g00001.1, FANhyb_icon00006731_a.1.g00001.1, FANhyb_rscf00000324.1.g00011.1, FANhyb_icon00002603_a.1.g00001.1, FANhyb_icon19544005_s.1.g00001.1, FANhyb_icon00026304_a.1.g00001.1, FANhyb_rscf00000683.1.g00002.1, FANhyb_rscf00000088.1.g00015.1, FANhyb_rscf00000003.1.g00036.1, FANhyb_rscf00000703.1.g00007.1, FANhyb_rscf00000346.1.g00013.1, FANhyb_rscf00000154.1.g00015.1, FANhyb_rscf00000063.1.g00025.1, FANhyb_icon00021818_a.1.g00001.1, FANhyb_rscf00001200.1.g00005.1, FANhyb_rscf00007522.1.g00001.1, FANhyb_rscf00004806.1.g00001.1, FANhyb_rscf00001116.1.g00003.1, FANhyb_icon00015210_a.1.g00001.1,
FANhyb_icon00021405_a.1.g00001.1, FANhyb_icon00052855_a.1.g00001.1, FANhyb_rscf00006029.1.g00001.1, FANhyb_rscf00000052.1.g00010.1, FANhyb_rscf00002212.1.g00001.1, FANhyb_rscf00003818.1.g00001.1, FANhyb_icon18427509_o.1.g00001.1, FANhyb_icon00014519_a.1.g00001.1, FANhyb_icon00041565_a.1.g00001.1, FANhyb_rscf00002579.1.g00002.1, FANhyb_rscf00003873.1.g00001.1, FANhyb_rscf00000305.1.g00005.1, FANhyb_rscf00001525.1.g00003.1, FANhyb_icon00019040_a.1.g00001.1, FANhyb_rscf00001327.1.g00002.1, FANhyb_icon00015705_a.1.g00001.1, FANhyb_icon00011033_a.1.g00001.1, FANhyb_rscf00004193.1.g00002.1, FANhyb_icon00001541_a.1.g00001.1, FANhyb_rscf00000396.1.g00001.1, FANhyb_icon00013359_a.1.g00001.1, FANhyb_rscf00007287.1.g00001.1, FANhyb_rscf00000637.1.g00003.1, FANhyb_rscf00000373.1.g00005.1, FANhyb_rscf00003133.1.g00003.1,
FANhyb_rscf00000456.1.g00014.1, FANhyb_rscf00000752.1.g00004.1, FANhyb_icon00006352_a.1.g00001.1, FANhyb_rscf00000031.1.g00024.1, FANhyb_icon00020486_a.1.g00001.1, FANhyb_rscf00000408.1.g00001.1, FANhyb_rscf00001235.1.g00004.1, FANhyb_rscf00001360.1.g00002.1, FANhyb_rscf00000137.1.g00007.1, FANhyb_rscf00004727.1.g00001.1, FANhyb_rscf00000136.1.g00011.1, FANhyb_rscf00001040.1.g00006.1, FANhyb_icon00014143_a.1.g00001.1, FANhyb_rscf00005980.1.g00001.1, FANhyb_rscf00007027.1.g00001.1, FANhyb_rscf00000032.1.g00013.1, FANhyb_rscf00000296.1.g00007.1, FANhyb_icon00032185_a.1.g00001.1, FANhyb_rscf00003179.1.g00001.1, FANhyb_rscf00000062.1.g00015.1, FANhyb_rscf00000293.1.g00004.1, FANhyb_rscf00000591.1.g00004.1, FANhyb_rscf00000025.1.g00004.1, FANhyb_icon00008590_a.1.g00001.1, FANhyb_rscf00000037.1.g00015.1,
FANhyb_rscf00000232.1.g00006.1, FANhyb_rscf00000266.1.g00007.1, FANhyb_rscf00000287.1.g00003.1, FANhyb_icon00000817_a.1.g00001.1, FANhyb_icon00001292_a.1.g00001.1, FANhyb_rscf00001251.1.g00002.1, FANhyb_rscf00001370.1.g00004.1, FANhyb_rscf00000418.1.g00005.1, FANhyb_rscf00005581.1.g00002.1, FANhyb_rscf00000086.1.g00014.1, FANhyb_rscf00000888.1.g00004.1, FANhyb_icon00010818_a.1.g00001.1, FANhyb_rscf00000278.1.g00006.1, FANhyb_rscf00000858.1.g00009.1, FANhyb_rscf00001509.1.g00004.1, FANhyb_rscf00000181.1.g00007.1, FANhyb_icon00002165_a.1.g00001.1, FANhyb_icon00010377_a.1.g00001.1, FANhyb_rscf00000930.1.g00001.1, FANhyb_rscf00000092.1.g00015.1, FANhyb_rscf00004713.1.g00001.1, FANhyb_rscf00000504.1.g00001.1, FANhyb_rscf00005947.1.g00001.1, FANhyb_rscf00000122.1.g00011.1, FANhyb_rscf00000955.1.g00002.1,
FANhyb_rscf00001238.1.g00003.1, FANhyb_rscf00001049.1.g00001.1, FANhyb_rscf00001023.1.g00002.1, FANhyb_rscf00000806.1.g00004.1, FANhyb_rscf00004971.1.g00002.1, FANhyb_rscf00000026.1.g00009.1, FANhyb_rscf00000253.1.g00005.1, FANhyb_rscf00001201.1.g00002.1, FANhyb_rscf00000918.1.g00008.1, FANhyb_icon00043510_a.1.g00001.1, FANhyb_rscf00006795.1.g00001.1, FANhyb_icon00013964_a.1.g00001.1, FANhyb_rscf00000888.1.g00005.1, FANhyb_rscf00001109.1.g00005.1, FANhyb_rscf00001973.1.g00001.1, FANhyb_rscf00000313.1.g00009.1, FANhyb_rscf00001321.1.g00001.1, FANhyb_rscf00000193.1.g00009.1, FANhyb_rscf00001861.1.g00002.1, FANhyb_icon00006006_a.1.g00001.1, FANhyb_rscf00002612.1.g00002.1, FANhyb_rscf00002292.1.g00002.1, FANhyb_rscf00001527.1.g00002.1, FANhyb_rscf00000229.1.g00004.1, FANhyb_rscf00001789.1.g00001.1,
FANhyb_rscf00001815.1.g00001.1, FANhyb_icon17950283_r.1.g00001.1, FANhyb_rscf00000121.1.g00005.1, FANhyb_rscf00001039.1.g00003.1, FANhyb_rscf00006300.1.g00001.1, FANhyb_icon00009214_a.1.g00001.1, FANhyb_icon00005678_a.1.g00001.1, FANhyb_rscf00004276.1.g00001.1, FANhyb_icon00009792_a.1.g00001.1, FANhyb_icon00002869_a.1.g00001.1, FANhyb_rscf00000844.1.g00001.1, FANhyb_rscf00000280.1.g00010.1, FANhyb_icon00006207_a.1.g00001.1, FANhyb_rscf00000997.1.g00004.1, FANhyb_rscf00001221.1.g00004.1, FANhyb_icon00008742_a.1.g00001.1, FANhyb_icon00000220_a.1.g00001.1, FANhyb_icon00014124_a.1.g00001.1, FANhyb_icon00021165_a.1.g00001.1, FANhyb_rscf00000772.1.g00008.1, FANhyb_rscf00000379.1.g00003.1, FANhyb_rscf00003018.1.g00001.1, FANhyb_rscf00000886.1.g00003.1, FANhyb_rscf00000055.1.g00014.1, FANhyb_icon00013820_a.1.g00001.1,
FANhyb_rscf00000378.1.g00003.1, FANhyb_rscf00000014.1.g00020.1, FANhyb_rscf00000039.1.g00006.1, FANhyb_rscf00000438.1.g00005.1, FANhyb_rscf00001422.1.g00002.1, FANhyb_rscf00001442.1.g00001.1, FANhyb_rscf00002519.1.g00002.1, FANhyb_rscf00000645.1.g00005.1, FANhyb_rscf00001101.1.g00003.1, FANhyb_icon00033827_a.1.g00001.1, FANhyb_icon00019810_a.1.g00001.1, FANhyb_rscf00001861.1.g00001.1, FANhyb_rscf00000108.1.g00018.1, FANhyb_rscf00000930.1.g00004.1, FANhyb_rscf00000227.1.g00010.1, FANhyb_rscf00003890.1.g00001.1, FANhyb_rscf00000268.1.g00002.1, FANhyb_rscf00000096.1.g00017.1, FANhyb_icon00004276_a.1.g00001.1, FANhyb_icon20342345_s.1.g00001.1, FANhyb_rscf00000193.1.g00012.1, FANhyb_icon00008278_a.1.g00001.1, FANhyb_rscf00006375.1.g00001.1, FANhyb_rscf00002258.1.g00001.1, FANhyb_rscf00000024.1.g00018.1,
FANhyb_rscf00000390.1.g00009.1, FANhyb_rscf00001910.1.g00002.1, FANhyb_rscf00000464.1.g00011.1, FANhyb_rscf00002822.1.g00001.1, FANhyb_rscf00002168.1.g00002.1, FANhyb_rscf00000274.1.g00002.1, FANhyb_rscf00003332.1.g00001.1, FANhyb_icon00025028_a.1.g00001.1, FANhyb_rscf00000464.1.g00010.1, FANhyb_icon00042119_a.1.g00001.1, FANhyb_rscf00006119.1.g00001.1, FANhyb_icon00033113_a.1.g00001.1, FANhyb_rscf00000039.1.g00007.1, FANhyb_rscf00000691.1.g00003.1, FANhyb_icon00015510_a.1.g00001.1, FANhyb_icon00002511_a.1.g00001.1, FANhyb_rscf00000330.1.g00011.1, FANhyb_rscf00000166.1.g00001.1, FANhyb_icon20601606_s.1.g00001.1, FANhyb_rscf00003065.1.g00002.1, FANhyb_rscf00005737.1.g00001.1, FANhyb_rscf00000796.1.g00003.1, FANhyb_rscf00000735.1.g00007.1, FANhyb_iscf00320893_s.1.g00001.1, FANhyb_rscf00002159.1.g00001.1,
FANhyb_icon00015384_a.1.g00001.1, FANhyb_rscf00000085.1.g00007.1, FANhyb_rscf00000085.1.g00008.1, FANhyb_icon00026278_a.1.g00001.1, FANhyb_rscf00001448.1.g00001.1, FANhyb_rscf00005120.1.g00001.1, FANhyb_rscf00002683.1.g00001.1, FANhyb_rscf00005181.1.g00001.1, FANhyb_icon00006237_a.1.g00001.1, FANhyb_rscf00001063.1.g00003.1, FANhyb_rscf00005502.1.g00001.1, FANhyb_rscf00004418.1.g00002.1, FANhyb_icon00025281_a.1.g00001.1, FANhyb_icon00007146_a.1.g00002.1, FANhyb_rscf00003562.1.g00001.1, FANhyb_rscf00000542.1.g00005.1, FANhyb_icon00030874_a.1.g00001.1, FANhyb_rscf00000047.1.g00010.1, FANhyb_rscf00006954.1.g00001.1, FANhyb_rscf00000588.1.g00002.1, FANhyb_rscf00000102.1.g00004.1, FANhyb_rscf00000761.1.g00002.1, FANhyb_icon20406031_s.1.g00001.1, FANhyb_icon00017488_a.1.g00001.1, FANhyb_rscf00001320.1.g00002.1,
FANhyb_rscf00000248.1.g00011.1, FANhyb_rscf00000002.1.g00039.1, FANhyb_rscf00000580.1.g00003.1, FANhyb_rscf00000325.1.g00009.1, FANhyb_rscf00000019.1.g00026.1, FANhyb_icon00032303_a.1.g00001.1, FANhyb_rscf00000415.1.g00007.1, FANhyb_rscf00001458.1.g00002.1, FANhyb_rscf00000380.1.g00006.1, FANhyb_rscf00000009.1.g00013.1, FANhyb_rscf00000014.1.g00034.1, FANhyb_icon00035925_a.1.g00001.1, FANhyb_rscf00000339.1.g00003.1, FANhyb_rscf00000770.1.g00004.1, FANhyb_rscf00000178.1.g00007.1, FANhyb_iscf00114792_s.1.g00001.1, FANhyb_icon00000019_a.1.g00001.1, FANhyb_rscf00000142.1.g00018.1, FANhyb_rscf00000142.1.g00017.1, FANhyb_rscf00000918.1.g00003.1, FANhyb_rscf00000112.1.g00013.1, FANhyb_rscf00000446.1.g00001.1, FANhyb_rscf00000006.1.g00017.1, FANhyb_rscf00000325.1.g00007.1, FANhyb_rscf00000279.1.g00007.1,
FANhyb_rscf00000063.1.g00026.1, FANhyb_rscf00003978.1.g00001.1, FANhyb_rscf00000098.1.g00004.1, FANhyb_rscf00002010.1.g00003.1, FANhyb_rscf00001592.1.g00002.1, FANhyb_rscf00001175.1.g00002.1, FANhyb_icon20582044_s.1.g00001.1, FANhyb_rscf00000093.1.g00005.1, FANhyb_rscf00004971.1.g00001.1, FANhyb_rscf00005914.1.g00001.1, FANhyb_rscf00001664.1.g00001.1, FANhyb_rscf00000713.1.g00006.1, FANhyb_rscf00000023.1.g00028.1, FANhyb_rscf00000446.1.g00002.1, FANhyb_icon00007190_a.1.g00001.1, FANhyb_rscf00000969.1.g00002.1, FANhyb_icon00003533_a.1.g00001.1, FANhyb_rscf00004264.1.g00001.1, FANhyb_icon00040853_a.1.g00001.1, FANhyb_rscf00001663.1.g00001.1, FANhyb_rscf00002179.1.g00001.1, FANhyb_rscf00003112.1.g00001.1, FANhyb_rscf00003197.1.g00001.1, FANhyb_icon00009349_a.1.g00001.1, FANhyb_rscf00001234.1.g00004.1,
FANhyb_rscf00004125.1.g00001.1, FANhyb_rscf00003751.1.g00001.1, FANhyb_rscf00002833.1.g00001.1, FANhyb_rscf00000721.1.g00004.1, FANhyb_rscf00003266.1.g00003.1, FANhyb_rscf00000660.1.g00006.1, FANhyb_rscf00001534.1.g00001.1, FANhyb_rscf00001410.1.g00006.1, FANhyb_rscf00000364.1.g00007.1, FANhyb_rscf00001008.1.g00004.1, FANhyb_rscf00000554.1.g00005.1, FANhyb_rscf00007444.1.g00001.1, FANhyb_rscf00000947.1.g00008.1, FANhyb_rscf00007133.1.g00001.1, FANhyb_rscf00000891.1.g00006.1, FANhyb_icon00000814_a.1.g00001.1, FANhyb_rscf00000005.1.g00010.1, FANhyb_rscf00000137.1.g00002.1, FANhyb_rscf00003775.1.g00001.1, FANhyb_icon00002815_a.1.g00001.1, FANhyb_rscf00000354.1.g00009.1, FANhyb_rscf00000784.1.g00001.1, FANhyb_rscf00001985.1.g00001.1, FANhyb_rscf00000495.1.g00006.1, FANhyb_icon00004391_a.1.g00001.1,
FANhyb_rscf00000121.1.g00016.1, FANhyb_rscf00001416.1.g00002.1, FANhyb_rscf00002300.1.g00001.1, FANhyb_rscf00005854.1.g00001.1, FANhyb_rscf00000282.1.g00010.1, FANhyb_rscf00000081.1.g00019.1, FANhyb_rscf00002809.1.g00001.1, FANhyb_rscf00000424.1.g00002.1, FANhyb_icon00001919_a.1.g00001.1, FANhyb_rscf00000103.1.g00004.1, FANhyb_rscf00003045.1.g00001.1, FANhyb_rscf00000096.1.g00006.1, FANhyb_rscf00000559.1.g00007.1, FANhyb_rscf00000264.1.g00003.1, FANhyb_rscf00000036.1.g00023.1, FANhyb_icon00018237_a.1.g00001.1, FANhyb_rscf00000459.1.g00005.1, FANhyb_rscf00000078.1.g00013.1, FANhyb_icon00003932_a.1.g00001.1, FANhyb_rscf00000970.1.g00005.1, FANhyb_rscf00000311.1.g00007.1, FANhyb_icon00009267_a.1.g00001.1, FANhyb_icon20181507_s.1.g00001.1, FANhyb_rscf00000321.1.g00008.1, FANhyb_rscf00000733.1.g00002.1,
FANhyb_rscf00000975.1.g00002.1, FANhyb_rscf00000937.1.g00004.1, FANhyb_rscf00000352.1.g00004.1, FANhyb_rscf00000386.1.g00013.1, FANhyb_rscf00002277.1.g00001.1, FANhyb_icon00000706_a.1.g00001.1, FANhyb_rscf00002539.1.g00001.1, FANhyb_rscf00004335.1.g00001.1, FANhyb_rscf00000002.1.g00053.1, FANhyb_icon00004717_a.1.g00001.1, FANhyb_icon00017919_a.1.g00001.1, FANhyb_rscf00000012.1.g00015.1, FANhyb_rscf00001026.1.g00001.1, FANhyb_rscf00000928.1.g00001.1, FANhyb_rscf00003080.1.g00001.1, FANhyb_rscf00000204.1.g00007.1, FANhyb_rscf00005850.1.g00001.1, FANhyb_rscf00005386.1.g00001.1, FANhyb_rscf00001701.1.g00001.1, FANhyb_rscf00000232.1.g00007.1, FANhyb_icon00018133_a.1.g00001.1, FANhyb_icon00002697_a.1.g00001.1, FANhyb_rscf00001669.1.g00002.1, FANhyb_rscf00000218.1.g00002.1, FANhyb_rscf00001153.1.g00003.1,
FANhyb_rscf00000070.1.g00013.1, FANhyb_rscf00000428.1.g00003.1, FANhyb_rscf00007205.1.g00002.1, FANhyb_rscf00000918.1.g00004.1

Regulon: FANhyb_rscf00002493.1.g00001.1 targets
